Glycerolipid metabolism - Tessaracoccus lacteus
KEGG pathway tls00561
Organism: Tessaracoccus lacteus (Prokaryotes > Bacteria > Actinomycetota > Tessaracoccus)
Genes are placed on KEGG's reference pathway by orthology. The organism may not use every step.
Only part of this genome's gene assignments is listed here.
Class: Metabolism > Lipid metabolism

Reactions
- Glycerol => sn-Glycerol 3-phosphate. ATP + Glycerol <=> ADP + sn-Glycerol 3-phosphate (R00847, EC 2.7.1.30). Catalysed by glycerol kinase: glpK (QH948_13845).
- Glycerone => Glycerone phosphate. Phosphoenolpyruvate + Glycerone <=> Pyruvate + Glycerone phosphate (R01012, EC 2.7.1.121). Catalysed by phosphoenolpyruvate---glycerone phosphotransferase subunit DhaK: dhaK (QH948_02885); phosphoenolpyruvate---glycerone phosphotransferase subunit DhaL: dhaL (QH948_02880), dhaL (QH948_03340); phosphoenolpyruvate---glycerone phosphotransferase subunit DhaM: dhaM (QH948_02875).
- D-Glycerate => 2-Phospho-D-glycerate. D-Glycerate + ATP <=> 2-Phospho-D-glycerate + ADP (R08572, EC 2.7.1.165). Catalysed by glycerate 2-kinase: QH948_09815.
